# Propanoate metabolism - Veillonella orientalis
KEGG pathway vor00640
Organism: Veillonella orientalis (Prokaryotes > Bacteria > other Bacillota > Veillonella)
Genes are placed on KEGG's reference pathway by orthology. The organism may not use every step.
Class: Metabolism > Carbohydrate metabolism

Propanoyl-CoA metabolism, propanoyl-CoA => succinyl-CoA (module M00741, partly present):
(1) Propanoyl-CoA => (S)-Methylmalonyl-CoA. Reaction R01859. No gene is listed for this step.
(2) (S)-Methylmalonyl-CoA <=> (R)-Methylmalonyl-CoA. (R)-Methylmalonyl-CoA <=> (S)-Methylmalonyl-CoA (R02765, EC 5.1.99.1). Catalysed by methylmalonyl-CoA/ethylmalonyl-CoA epimerase: VEIS_10050.
(3) (R)-Methylmalonyl-CoA <=> Succinyl-CoA (R00833, EC 5.4.99.2). Catalysed by methylmalonyl-CoA mutase: VEIS_17940, VEIS_17950; methylmalonyl-CoA mutase, N-terminal domain: VEIS_10080; methylmalonyl-CoA mutase, C-terminal domain: VEIS_10070.

Further reactions:
* Propanoyl phosphate <=> Propanoyl-CoA. Propanoyl-CoA + Orthophosphate <=> Propanoyl phosphate + CoA (R00921, EC 2.3.1.222, 2.3.1.8). Catalysed by phosphate acetyltransferase: VEIS_17490; phosphate propanoyltransferase: pduL (VEIS_15930).
* 2-Oxobutanoate <=> Propanoyl-CoA. 2-Oxobutanoate + CoA <=> Propanoyl-CoA + Formate (R06987, EC 2.3.1.54). Catalysed by formate C-acetyltransferase: VEIS_02410.
* Propanoate <=> Propanoyl phosphate. ATP + Propanoate <=> ADP + Propanoyl phosphate (R01353, EC 2.7.2.1). Catalysed by acetate kinase: ackA (VEIS_09900).
* 2-Hydroxybutanoic acid <=> 2-Oxobutanoate. 2-Hydroxybutanoic acid + NAD+ <=> 2-Oxobutanoate + NADH + H+ (R01000, EC 1.1.1.27). Catalysed by L-lactate dehydrogenase: ldh (VEIS_13240).
* Methylglyoxal => Hydroxyacetone. Methylglyoxal + NADPH + H+ <=> Hydroxyacetone + NADP+ (R02528, EC 1.1.1.-). Catalysed by NADP-dependent alcohol dehydrogenase: VEIS_16570.
* Propane-1,2-diol <=> (S)-Lactaldehyde. Propane-1,2-diol + NAD+ <=> (S)-Lactaldehyde + NADH + H+ (R02257, EC 1.1.1.77). Catalysed by lactaldehyde reductase: fucO (VEIS_18040).
* Propane-1,2-diol => Propanal. Propane-1,2-diol <=> Propanal + H2O (R02376, EC 4.2.1.28). Catalysed by propanediol dehydratase large subunit: pduC (VEIS_16070); propanediol dehydratase medium subunit: VEIS_16060; propanediol dehydratase small subunit: VEIS_16050.
* Propanal => Propane-1-ol. Propane-1-ol + NAD+ <=> Propanal + NADH + H+ (R02377, EC 1.1.1.202). Catalysed by 1-propanol dehydrogenase: VEIS_15880.
* Propanal => Propanoyl-CoA. Propanal + NAD+ + CoA <=> Propanoyl-CoA + NADH + H+ (R09097, EC 1.2.1.87). Catalysed by propionaldehyde dehydrogenase: VEIS_15890.
